A KEGG organism pathway
Organism: Burkholderia plantarii ATCC 43733 (Prokaryotes > Bacteria > Betaproteobacteria > Burkholderia)
The steps and any description are KEGG's general ones. This genome's genes are matched to them by orthology.

Reactions
- Chloranil => Tetrachlorohydroquinone. Tetrachlorohydroquinone + NAD+ <=> Chloranil + NADH + H+ (R11585, EC 1.1.1.404). Catalysed by tetrachlorobenzoquinone reductase: bpln_1p1360, bpln_2g01180.
- 2-Chloromaleylacetate => 2-Maleylacetate. 2-Chloromaleylacetate + NADH <=> 2-Maleylacetate + NAD+ + Cl- (R05355, EC 1.3.1.32). Catalysed by maleylacetate reductase: bpln_1g12760.
- 2,5-Dichloro-carboxymethylenebut-2-en-4-olide => 2,5-Dichloro-4-oxohex-2-enedioate. 2,5-Dichloro-carboxymethylenebut-2-en-4-olide + H2O <=> 2,5-Dichloro-4-oxohex-2-enedioate (R06835, EC 3.1.1.45). Catalysed by carboxymethylenebutenolidase: bpln_2g21700.
- 2,5-Dichloro-4-oxohex-2-enedioate => 2-Chloro-3-oxoadipate. 2,5-Dichloro-4-oxohex-2-enedioate + 2 NADH + 2 H+ <=> 2-Chloro-3-oxoadipate + Hydrochloric acid + 2 NAD+ (R06848, EC 1.3.1.32). Catalysed by maleylacetate reductase: bpln_1g12760.
- Chloroacetic acid => Glycolate. Chloroacetic acid + H2O <=> Glycolate + Hydrochloric acid (R05287, EC 3.8.1.2, 3.8.1.3). Catalysed by 2-haloacid dehalogenase: bpln_1g24550, bpln_2g16080, bpln_2g16980; haloacetate dehalogenase: bpln_1g33380, bpln_2g17840, bpln_2g20990.
- cis-2-Chloro-4-carboxymethylenebut-2-en-1,4-olide => 2-Chloromaleylacetate. cis-2-Chloro-4-carboxymethylenebut-2-en-1,4-olide + H2O <=> 2-Chloromaleylacetate (R05511, EC 3.1.1.45). Catalysed by carboxymethylenebutenolidase: bpln_2g21700.
- trans-4-Carboxymethylenebut-2-en-4-olide => 2-Maleylacetate. trans-4-Carboxymethylenebut-2-en-4-olide + H2O <=> 2-Maleylacetate (R06838, EC 3.1.1.45). Catalysed by carboxymethylenebutenolidase: bpln_2g21700.
- 4-Chlorocatechol => 3-Chloro-cis,cis-muconate. 4-Chlorocatechol + Oxygen <=> 3-Chloro-cis,cis-muconate (R04258, EC 1.13.11.1). Catalysed by catechol 1,2-dioxygenase: bpln_2g21160.
- cis-4-Carboxymethylenebut-2-en-4-olide => 2-Maleylacetate. cis-4-Carboxymethylenebut-2-en-4-olide + H2O <=> 2-Maleylacetate (R03893, EC 3.1.1.45). Catalysed by carboxymethylenebutenolidase: bpln_2g21700.
- 3-Chloro-cis,cis-muconate => Protoanemonin. 3-Chloro-cis,cis-muconate <=> Protoanemonin + Hydrochloric acid + CO2 (R05390, EC 5.5.1.1). Catalysed by muconate cycloisomerase: bpln_2g21180.
- Protoanemonin => cis-Acetylacrylate. Protoanemonin + H2O <=> cis-Acetylacrylate (R05510, EC 3.1.1.45). Catalysed by carboxymethylenebutenolidase: bpln_2g21700.
- Tetrachlorocatechol => Tetrachloro-cis,cis-muconate. Tetrachlorocatechol + Oxygen <=> Tetrachloro-cis,cis-muconate (R09134, EC 1.13.11.1). Catalysed by catechol 1,2-dioxygenase: bpln_2g21160.
- 2,3,5-Trichlorodienelactone => 2,3,5-Trichloromaleylacetate. 2,3,5-Trichlorodienelactone + H2O <=> 2,3,5-Trichloromaleylacetate (R09136, EC 3.1.1.45). Catalysed by carboxymethylenebutenolidase: bpln_2g21700.
- 2,3,5-Trichloromaleylacetate => 2,4-Dichloro-3-oxoadipate. 2,3,5-Trichloromaleylacetate + 2 NADH + 2 H+ <=> 2,4-Dichloro-3-oxoadipate + 2 NAD+ + Hydrochloric acid (R09137, EC 1.3.1.32). Catalysed by maleylacetate reductase: bpln_1g12760.
- 2,3,5-Trichloromaleylacetate => 2,4-Dichloro-3-oxoadipate. 2,3,5-Trichloromaleylacetate + 2 NADPH + 2 H+ <=> 2,4-Dichloro-3-oxoadipate + 2 NADP+ + Hydrochloric acid (R09138, EC 1.3.1.32). Catalysed by maleylacetate reductase: bpln_1g12760.

Name of this pathway: Chlorocyclohexane and chlorobenzene degradation - Burkholderia plantarii ATCC 43733
KEGG pathway bpla00361
Class: Metabolism > Xenobiotics biodegradation and metabolism
